Carbohydrate metabolism > starch metabolism > degradation > sugar translocation > glucose transporter (GlcT)
Trifolium pratense, MapMan bin assignment (PLAZA 5.0)

Identifier: 3.2.3.4.2
Parent bin: Carbohydrate metabolism > starch metabolism > degradation > sugar translocation

Genes assigned to this bin (2):
- TPR.G16553
- TPR.G32466
